Pentose and glucuronate interconversion in Palleronia pelagia

Class: Carbohydrate metabolism. Proteins placed by automatic annotation (unreviewed entries).

Member: glucuronate isomerase (EC 5.3.1.12). Genes: uxaC (SAMN04488011_10282, A0A1H8CU48)
  D-glucuronate = D-fructuronate [RHEA:13049]
  aldehydo-D-galacturonate = keto-D-tagaturonate [RHEA:27702]
Member: mannonate dehydratase (EC 4.2.1.8). Genes: uxuA (SAMN04488011_10280, A0A1H8CUX2)
  D-mannonate = 2-dehydro-3-deoxy-D-gluconate + H2O [RHEA:20097]
